16bestgem Ectocarpus fasciculatus MALE: Reactions with no subsystem (part 1 of 13)
Organism: Ectocarpus fasciculatus
1063 reactions and 3457 genes.

1. (13E)-(15S)-11alpha,15-dihydroxy-9-oxoprost-13-enoate:NADP+
   prostaglandin E1 + NADP+ <-> 15-dehydro-prostaglandin E1 + NADPH + H+  (cytosol)
   Genes: (E_fasciculatus_M_contig29_9636_1) or (E_fasciculatus_M_contig20_6552_1) or (E_fasciculatus_M_contig20_6551_1) or (E_fasciculatus_M_contig20_6551_1 and E_fasciculatus_M_contig20_6552_1)

2. GDP-4-keto-6-deoxy-D-mannose-3,5-epimerase-4-reductase
   GDP-4-dehydro-α-D-rhamnose + NADPH + H+ -> GDP-β-L-fucose + NADP+  (cytosol)
   Genes: (E_fasciculatus_M_contig16_4465_1) or (E_fasciculatus_M_contig61_15656_1)

3. GDP-L-Fuc:Asn-linked GlcNAc alpha1,3-fucosyltransferase
   GDP-β-L-fucose + Man3(GlcNAc)4-[protein] -> a β-D-GlcNAc-(1→2)-α-D-Man-(1→3)-[β-D-GlcNAc-(1→2)-α-D-Man-(1→6)]-[β-D-Xyl-(1→2)]-β-D-Man-(1→4)-β-D-GlcNAc-(1→4)-[α-L-Fuc-(1→3)]-β-D-GlcNAc}-N-Asn-[protein] + H+ + GDP  (cytosol)
   Genes: E_fasciculatus_M_contig136_3040_1

4. GDP-L-fucose:polypeptide fucosyltransferase
   GDP-β-L-fucose + a [protein]-L-serine -> GDP + a [protein]-3-O-α-L-fucosyl-L-serine + H+  (cytosol)
   Genes: (E_fasciculatus_M_contig60_15514_1) or (E_fasciculatus_M_contig26_8719_1) or (E_fasciculatus_M_contig100_723_1)

5. RXN-18238
   GDP-β-L-fucose + a type 4 histo-blood group antigen precursor disaccharide -> an H type 4 histo-blood group antigen + GDP + H+  (cytosol)
   Genes: E_fasciculatus_M_contig42_12838_1

6. RXN-18239
   GDP-β-L-fucose + a type 5 histo-blood group antigen precursor disaccharide -> an H type 5 histo-blood group antigen + GDP + H+  (cytosol)
   Genes: E_fasciculatus_M_contig42_12838_1

7. RXN-22953
   GDP-β-L-fucose + a [protein]-(L-serine/L-threonine) -> GDP + a [protein]-3-O-α-L-fucosy-(L-serine/L-threonine) + H+  (cytosol)
   Genes: (E_fasciculatus_M_contig26_8719_1) or (E_fasciculatus_M_contig60_15514_1) or (E_fasciculatus_M_contig100_723_1)

8. RXN-22955
   GDP-β-L-fucose + a [protein with EGF-like domain]-(L-serine/L-threonine) -> GDP + a [protein with EGF-like domain]-3-O-α-L-fucosy-(L-serine/L-threonine) + H+  (cytosol)
   Genes: (E_fasciculatus_M_contig60_15514_1) or (E_fasciculatus_M_contig26_8719_1) or (E_fasciculatus_M_contig100_723_1)

9. vitamin-K-epoxide reductase (warfarin-insensitive)
   L-dithiothreitol + vitamin K 2,3-epoxide -> oxidized dithiothreitol + 3-hydroxy-2-methyl-3-phytyl-2,3-dihydronaphthoquinone  (cytosol)
   Genes: E_fasciculatus_M_contig73_17015_1

10. N,N-dimethylaniline,NADPH:oxygen oxidoreductase(N-oxide-forming)
   H+ + N,N-dimethylaniline + dioxygen + NADPH -> N,N-dimethylaniline-N-oxide + H2O + NADP+  (cytosol)
   Genes: (E_fasciculatus_M_contig17_4952_1) or (E_fasciculatus_M_contig26_8649_1) or (E_fasciculatus_M_contig40_12536_1) or (E_fasciculatus_M_contig130_2800_1) or (E_fasciculatus_M_contig39_12026_1 and E_fasciculatus_M_contig6_15272_1) or (E_fasciculatus_M_contig130_2801_1) or (E_fasciculatus_M_contig6_15272_1) or (E_fasciculatus_M_contig39_12026_1) or (E_fasciculatus_M_contig185_5594_1)

11. trans-1,2-dihydrobenzene-1,2-diol:NADP+ oxidoreductase
   (1R,2R)-cyclohexa-3,5-diene-1,2-diol + NADP+ <-> catechol + NADPH + H+  (cytosol)
   Genes: (E_fasciculatus_M_contig152_4102_1) or (E_fasciculatus_M_contig6_15276_1) or (E_fasciculatus_M_contig41_12710_1)

12. LDP-Glc
   a [lipoyl-carrier protein]-N6-[(R)-dihydrolipoyl]-L-lysine + NAD+ -> a [lipoyl-carrier protein]-N6-[(R)-lipoyl]-L-lysine + NADH + H+  (cytosol)
   Genes: (E_fasciculatus_M_contig31_10416_1) or (E_fasciculatus_M_contig224_7527_1) or (E_fasciculatus_M_contig3_9990_1) or (E_fasciculatus_M_contig37_11599_1)

13. 11-beta-hydroxysteroid dehydrogenase [NAD(P)]
   an 11-β-hydroxysteroid + NADP+ <-> an 11-oxosteroid + NADPH + H+  (cytosol)
   Genes: E_fasciculatus_M_contig94_18843_1

14. 2-Carboxy-D-arabinitol-1-phosphate 1-phosphohydrolase
   H2O + 2-carboxy-D-arabinitol 1-phosphate -> phosphate + 2-carboxy-D-arabinitol  (cytosol)
   Genes: E_fasciculatus_M_contig19_5929_1

15. S-adenosyl-L-methionine:[cytochrome c]-arginine Nomega-methyltransferase
   S-adenosyl-L-methionine + [cytochrome c]-L-arginine -> [cytochrome c]-Nω-methyl-arginine + S-adenosyl-L-homocysteine + H+  (cytosol)
   Genes: (E_fasciculatus_M_contig69_16450_1) or (E_fasciculatus_M_contig8_17596_1) or (E_fasciculatus_M_contig53_14494_1) or (E_fasciculatus_M_contig128_2529_1) or (E_fasciculatus_M_contig7_16556_1) or (E_fasciculatus_M_contig15_3895_1) or (E_fasciculatus_M_contig32_10712_1) or (E_fasciculatus_M_contig6_15349_1) or (E_fasciculatus_M_contig131_2878_1) or (E_fasciculatus_M_contig23_7666_1 and E_fasciculatus_M_contig23_7665_1)

16. RXN-16889
   S-adenosyl-L-methionine + a [protein]-L-arginine <-> S-adenosyl-L-homocysteine + a [protein]-Nω-methyl-L-arginine + H+  (cytosol)
   Genes: (E_fasciculatus_M_contig15_3895_1) or (E_fasciculatus_M_contig4_12218_1) or (E_fasciculatus_M_contig8_17596_1) or (E_fasciculatus_M_contig7_16557_1) or (E_fasciculatus_M_contig7_16556_1) or (E_fasciculatus_M_contig128_2529_1) or (E_fasciculatus_M_contig69_16450_1) or (E_fasciculatus_M_contig53_14494_1) or (E_fasciculatus_M_contig131_2878_1) or (E_fasciculatus_M_contig23_7666_1 and E_fasciculatus_M_contig23_7665_1) or (E_fasciculatus_M_contig32_10712_1) or (E_fasciculatus_M_contig6_15349_1) or (E_fasciculatus_M_contig31_10507_1)

17. S-adenosyl-L-methionine:histone-arginine Nomega-methyltransferase
   S-adenosyl-L-methionine + [histone]-L-arginine -> S-adenosyl-L-homocysteine + [histone]-Nω-methyl-arginine + 2 H+  (cytosol)
   Genes: (E_fasciculatus_M_contig69_16450_1) or (E_fasciculatus_M_contig8_17596_1) or (E_fasciculatus_M_contig53_14494_1) or (E_fasciculatus_M_contig128_2529_1) or (E_fasciculatus_M_contig7_16556_1) or (E_fasciculatus_M_contig15_3895_1) or (E_fasciculatus_M_contig32_10712_1) or (E_fasciculatus_M_contig6_15349_1) or (E_fasciculatus_M_contig131_2878_1) or (E_fasciculatus_M_contig23_7666_1 and E_fasciculatus_M_contig23_7665_1)

18. S-adenosyl-L-methionine:[myelin-basic-protein]-arginine Nomega-methyltransferase
   [myelin basic protein]-L-arginine + S-adenosyl-L-methionine -> [myelin basic protein]-Nω-methyl-arginine + H+ + S-adenosyl-L-homocysteine  (cytosol)
   Genes: (E_fasciculatus_M_contig53_14494_1) or (E_fasciculatus_M_contig7_16556_1) or (E_fasciculatus_M_contig8_17596_1) or (E_fasciculatus_M_contig69_16450_1) or (E_fasciculatus_M_contig128_2529_1) or (E_fasciculatus_M_contig15_3895_1) or (E_fasciculatus_M_contig32_10712_1) or (E_fasciculatus_M_contig6_15349_1) or (E_fasciculatus_M_contig131_2878_1) or (E_fasciculatus_M_contig23_7666_1 and E_fasciculatus_M_contig23_7665_1)

19. 2.1.1.127-RXN
   3 S-adenosyl-L-methionine + a [ribulose-1,5-bisphosphate-carboxylase]-lysine -> a [ribulose-1,5-bisphosphate-carboxylase]-N6,N6,N6-trimethyl-L-lysine + 3 S-adenosyl-L-homocysteine + 3 H+  (cytosol)
   Genes: (E_fasciculatus_M_contig25_8397_1) or (E_fasciculatus_M_contig270_9071_1) or (E_fasciculatus_M_contig308_10362_1)

20. trans-aconitate 3-methyltransferase
   S-adenosyl-L-methionine + trans-aconitate -> (E)-2-(methoxycarbonylmethyl)butenedioate + S-adenosyl-L-homocysteine  (cytosol)
   Genes: E_fasciculatus_M_contig331_10967_1

21. S-adenosyl-L-methionine:tRNA (guanosine18-2'-O)-methyltransferase
   S-adenosyl-L-methionine + a guanosine18 in tRNA -> S-adenosyl-L-homocysteine + a 2'-O-methylguanosine18 in tRNA + H+  (cytosol)
   Genes: (E_fasciculatus_M_contig92_18696_1) or (E_fasciculatus_M_contig8_17509_1) or (E_fasciculatus_M_contig153_4138_1) or (E_fasciculatus_M_contig10_688_1) or (E_fasciculatus_M_contig141_3474_1)

22. S-adenosyl-L-methionine:calmodulin-L-lysine 6-N-methyltransferase
   S-adenosyl-L-methionine + a [calmodulin] L-lysine -> a [calmodulin] N6-methyl-L-lysine + S-adenosyl-L-homocysteine + 2 H+  (cytosol)
   Genes: (E_fasciculatus_M_contig129_2570_1 and E_fasciculatus_M_contig129_2569_1) or (E_fasciculatus_M_contig129_2570_1) or (E_fasciculatus_M_contig129_2569_1)

23. mRNA (2'-O-methyladenosine-N6-)-methyltransferase
   S-adenosyl-L-methionine + a 5'-(N7-methyl 5'-triphosphoguanosine)-(2'-O-methyladenosine)-[mRNA] -> a 5'-(N7-methyl 5'-triphosphoguanosine)-(N6,2'-O-dimethyladenosine)-[mRNA] + S-adenosyl-L-homocysteine + H+  (cytosol)
   Genes: (E_fasciculatus_M_contig170_5062_1) or (E_fasciculatus_M_contig339_11040_1) or (E_fasciculatus_M_contig214_7189_1 and E_fasciculatus_M_contig109_1239_1) or (E_fasciculatus_M_contig33_10896_1)

24. D-aspartyl/L-isoaspartyl methyltransferase
   S-adenosyl-L-methionine + a [protein]-L-β-isoaspartate -> S-adenosyl-L-homocysteine + a protein L-β-isoaspartate α-methyl ester  (cytosol)
   Genes: (E_fasciculatus_M_contig4_12406_1) or (E_fasciculatus_M_contig1_451_1)

25. Tetradecanoyl-CoA:glycylpeptide N-tetradecanoyltransferase
   myristoyl-CoA + an N-terminal glycyl-[protein] -> an N-terminal N-myristoyl-glycyl-[protein] + coenzyme A + H+  (cytosol)
   Genes: E_fasciculatus_M_contig166_4759_1

26. phosphatidylinositol N-acetylglucosaminyltransferase
   UDP-N-acetyl-α-D-glucosamine + a 1-phosphatidyl-1D-myo-inositol -> a 6-(N-acetyl-α-D-glucosaminyl)-1-phosphatidyl-1D-myo-inositol + UDP + H+  (cytosol)
   Genes: (E_fasciculatus_M_contig106_1048_1) or (E_fasciculatus_M_contig244_8170_1) or (E_fasciculatus_M_contig69_16468_1) or (E_fasciculatus_M_contig18_5366_1) or (E_fasciculatus_M_contig69_16469_1) or (E_fasciculatus_M_contig69_16468_1 and E_fasciculatus_M_contig69_16469_1) or (E_fasciculatus_M_contig54_14638_1)

27. 6-(N-acetyl-alpha-D-glucosaminyl)-1-phosphatidyl-1D-myo-inositol acetylhydrolase
   a 6-(N-acetyl-α-D-glucosaminyl)-1-phosphatidyl-1D-myo-inositol + H2O -> acetate + 6-(α-D-glucosaminyl)-1-phosphatidyl-1D-myo-inositol  (cytosol)
   Genes: E_fasciculatus_M_contig15_3902_1

28. RXN-22319
   acetic acid <-> H+ + acetate  (cytosol)

29. 6-(alpha-D-glucosaminyl)-1-phosphatidyl-1D-myo-inositol
   6-(α-D-glucosaminyl)-1-phosphatidyl-1D-myo-inositol -> 6-(α-D-glucosaminyl)-1D-myo-inositol 1,2-cyclic phosphate + a 1,2-diacyl-sn-glycerol  (cytosol)
   Genes: E_fasciculatus_M_contig14_3338_1

30. PDAT
   a 1,2-diacyl-sn-glycerol + a phospholipid -> a triacyl-sn-glycerol + a lysophospholipid  (cytosol)
   Genes: (E_fasciculatus_M_contig4_12151_1) or (E_fasciculatus_M_contig84_18038_1) or (E_fasciculatus_M_contig4_12153_1) or (E_fasciculatus_M_contig4_12150_1) or (E_fasciculatus_M_contig4_12153_1 and E_fasciculatus_M_contig4_12150_1 and E_fasciculatus_M_contig4_12151_1 and E_fasciculatus_M_contig2_6412_1) or (E_fasciculatus_M_contig1_50_1) or (E_fasciculatus_M_contig4_12153_1 and E_fasciculatus_M_contig4_12151_1)

31. RXN-21069
   a lysophospholipid + H2O -> a carboxylate + a glycerophosphodiester + H+  (cytosol)
   Genes: (E_fasciculatus_M_contig50_14170_1) or (E_fasciculatus_M_contig31_10492_1) or (E_fasciculatus_M_contig190_5973_1) or (E_fasciculatus_M_contig1_86_1)

32. SM synthase
   a ceramide + a phosphatidylcholine <-> a sphingomyelin + a 1,2-diacyl-sn-glycerol  (cytosol)
   Genes: (E_fasciculatus_M_contig182_5529_1 and E_fasciculatus_M_contig196_6121_1) or (E_fasciculatus_M_contig73_17047_1)

33. neutral sphingomyelinase
   a sphingomyelin + H2O -> a ceramide + phosphocholine + H+  (cytosol)
   Genes: (E_fasciculatus_M_contig23_7762_1) or (E_fasciculatus_M_contig213_7148_1)

34. RXN-21845
   a 1-phosphatidyl-1D-myo-inositol + a ceramide -> a 1,2-diacyl-sn-glycerol + an inositol-phosphoceramide  (cytosol)
   Genes: E_fasciculatus_M_contig182_5529_1 and E_fasciculatus_M_contig196_6121_1

35. endo-xyloglucan transferase
   a donor xyloglucan + an acceptor xyloglucan <-> a donor Xyloglucan with cleaved xyloglucanyl segment + an acceptor xyloglucan with xyloglucanyl segment  (cytosol)
   Genes: (E_fasciculatus_M_contig267_8920_1 and E_fasciculatus_M_contig602_15564_1 and E_fasciculatus_M_contig182_5508_1 and E_fasciculatus_M_contig182_5541_1) or (E_fasciculatus_M_contig267_8920_1 and E_fasciculatus_M_contig182_5508_1 and E_fasciculatus_M_contig182_5541_1) or (E_fasciculatus_M_contig602_15564_1) or (E_fasciculatus_M_contig267_8920_1) or (E_fasciculatus_M_contig182_5541_1) or (E_fasciculatus_M_contig182_5508_1)

36. Skp1-HyPro GlcNAc-transferase
   UDP-N-acetyl-α-D-glucosamine + a [protein]-trans-4-hydroxy-L-proline -> a protein-O-(N-acetyl-D-glucosaminyl)-trans-4-hydroxy-L-proline + UDP + H+  (cytosol)
   Genes: (E_fasciculatus_M_contig3_9816_1) or (E_fasciculatus_M_contig7_16655_1) or (E_fasciculatus_M_contig137_3133_1 and E_fasciculatus_M_contig1_277_1) or (E_fasciculatus_M_contig137_3133_1) or (E_fasciculatus_M_contig6_15355_1)

37. N-acetyl-beta-glucosaminyl-glycoprotein 4-beta-N-acetylgalactosaminyltransferase
   UDP-N-acetyl-α-D-galactosamine + an N-acetyl-β-D-glucosaminyl-R <-> N-acetyl-β-D-galactosaminyl-(1->4)-N-acetyl-β-D-glucosaminyl-[protein] + H+ + UDP  (cytosol)
   Genes: (E_fasciculatus_M_contig60_15493_1) or (E_fasciculatus_M_contig43_13057_1) or (E_fasciculatus_M_contig43_13056_1)

38. 2-hydroxyacylsphingosine 1-beta-galactosyltransferase
   UDP-α-D-galactose + a 2-(2-hydroxyacyl)sphingosine -> a 1-(β-D-galactosyl)-2-(2-hydroxyacyl)sphingosine + H+ + UDP  (cytosol)
   Genes: (E_fasciculatus_M_contig259_8595_1 and E_fasciculatus_M_contig18_5459_1) or (E_fasciculatus_M_contig178_5274_1) or (E_fasciculatus_M_contig259_8595_1 and E_fasciculatus_M_contig18_5459_1 and E_fasciculatus_M_contig259_8593_1)

39. N-acetylglucosaminyltransferase I
   UDP-N-acetyl-α-D-glucosamine + a [protein]-L-asparagine <-> a [protein]-N4-(N-acetyl-β-D-glucosaminyl)-L-asparagine + UDP + H+  (cytosol)
   Genes: (E_fasciculatus_M_contig56_14791_1 and E_fasciculatus_M_contig56_14790_1) or (E_fasciculatus_M_contig155_4239_1) or (E_fasciculatus_M_contig9_18374_1) or (E_fasciculatus_M_contig1_166_1) or (E_fasciculatus_M_contig4_12348_1) or (E_fasciculatus_M_contig66_16145_1) or (E_fasciculatus_M_contig14_3312_1) or (E_fasciculatus_M_contig4_12323_1) or (E_fasciculatus_M_contig56_14790_1) or (E_fasciculatus_M_contig1_500_1) or (E_fasciculatus_M_contig56_14791_1) or (E_fasciculatus_M_contig139_3193_1) or (E_fasciculatus_M_contig98_19064_1)

40. Jack-bean glycopeptidase
   a [protein]-N4-(N-acetyl-β-D-glucosaminyl)-L-asparagine + H2O -> N-acetyl-β-glucosaminylamine + a [protein]-L-aspartate + H+  (cytosol)
   Genes: (E_fasciculatus_M_contig73_17019_1) or (E_fasciculatus_M_contig10_650_1) or (E_fasciculatus_M_contig113_1599_1) or (E_fasciculatus_M_contig73_17019_1 and E_fasciculatus_M_contig3_9971_1) or (E_fasciculatus_M_contig3_9971_1) or (E_fasciculatus_M_contig130_2818_1)

41. aspartate beta-hydroxylase
   a [protein]-L-aspartate + dioxygen + 2-oxoglutarate -> succinate + CO2 + a [protein]-3-hydroxy-L-aspartate  (cytosol)
   Genes: (E_fasciculatus_M_contig32_10706_1) or (E_fasciculatus_M_contig159_4381_1) or (E_fasciculatus_M_contig2_6432_1) or (E_fasciculatus_M_contig1_288_1) or (E_fasciculatus_M_contig7_16578_1) or (E_fasciculatus_M_contig128_2528_1) or (E_fasciculatus_M_contig2_6433_1) or (E_fasciculatus_M_contig9_18385_1)

42. RXN-15378
   caldariellaquinone + succinate -> caldariellaquinol + fumarate  (cytosol)
   Genes: (E_fasciculatus_M_contig162_4638_1) or (E_fasciculatus_M_contig73_16992_1) or (E_fasciculatus_M_contig21_7019_1) or (E_fasciculatus_M_contig73_16993_1) or (E_fasciculatus_M_contig98_19075_1)

43. succinate:NAD+ oxidoreductase
   fumarate + NADH + H+ -> succinate + NAD+  (cytosol)
   Genes: E_fasciculatus_M_contig98_19075_1

44. RXN-17810
   an N1-methyladenine in mRNA + dioxygen + 2-oxoglutarate <-> an adenine in mRNA + succinate + CO2 + formaldehyde  (cytosol)
   Genes: E_fasciculatus_M_contig27_9062_1

45. RXN-17811
   an N6-methyladenine in mRNA + 2-oxoglutarate + dioxygen <-> an adenine in mRNA + formaldehyde + succinate + CO2  (cytosol)
   Genes: (E_fasciculatus_M_contig11_1401_1) or (E_fasciculatus_M_contig68_16318_1)

46. RXN-21393
   menaquinone-9 + succinate -> menaquinol-9 + fumarate  (cytosol)
   Genes: (E_fasciculatus_M_contig162_4638_1) or (E_fasciculatus_M_contig73_16992_1) or (E_fasciculatus_M_contig21_7019_1) or (E_fasciculatus_M_contig73_16993_1) or (E_fasciculatus_M_contig98_19075_1)

47. RXN-22643
   glutathione + fumarate -> S-(2-succinyl)-glutathione  (cytosol)

48. succinate dehydrogenase (ubiquinone-6), mitochondrial
   ubiquinone-6 + succinate -> ubiquinol-6 + fumarate  (cytosol)
   Genes: (E_fasciculatus_M_contig73_16992_1) or (E_fasciculatus_M_contig162_4638_1) or (E_fasciculatus_M_contig21_7019_1) or (E_fasciculatus_M_contig73_16993_1) or (E_fasciculatus_M_contig98_19075_1)

49. 2.7.11.10-RXN
   ATP + an IκB protein <-> ADP + a phosphorylated IκB protein  (cytosol)
   Genes: (E_fasciculatus_M_contig21_6935_1) or (E_fasciculatus_M_contig771_17354_1 and E_fasciculatus_M_contig169_4897_1 and E_fasciculatus_M_contig10_534_1 and E_fasciculatus_M_contig423_12932_1) or (E_fasciculatus_M_contig140_3396_1) or (E_fasciculatus_M_contig117_1836_1) or (E_fasciculatus_M_contig62_15724_1) or (E_fasciculatus_M_contig325_10794_1) or (E_fasciculatus_M_contig323_10760_1) or (E_fasciculatus_M_contig167_4789_1 and E_fasciculatus_M_contig323_10760_1) or (E_fasciculatus_M_contig10_534_1) or (E_fasciculatus_M_contig46_13449_1) or (E_fasciculatus_M_contig117_1836_1 and E_fasciculatus_M_contig325_10794_1) or (E_fasciculatus_M_contig46_13450_1) or (E_fasciculatus_M_contig62_15727_1 and E_fasciculatus_M_contig140_3396_1 and E_fasciculatus_M_contig62_15724_1)

50. ATP:rhodopsin phosphotransferase
   a rhodopsin + ATP <-> a phosphorhodopsin + ADP  (cytosol)
   Genes: E_fasciculatus_M_contig135_3019_1

51. ADRBK1
   ATP + a β-adrenergic receptor <-> ADP + a phosphorylated β-adrenergic receptor  (cytosol)
   Genes: (E_fasciculatus_M_contig135_3019_1) or (E_fasciculatus_M_contig74_17129_1)

52. ATP:[G-protein-coupled receptor] phosphotransferase
   ATP + a G protein-coupled receptor <-> ADP + a phosphorylated G protein-coupled receptor  (cytosol)
   Genes: (E_fasciculatus_M_contig80_17767_1) or (E_fasciculatus_M_contig250_8441_1) or (E_fasciculatus_M_contig135_3019_1) or (E_fasciculatus_M_contig80_17767_1 and E_fasciculatus_M_contig250_8441_1) or (E_fasciculatus_M_contig99_19139_1)

53. ATP:myosin-light-chain O-phosphotransferase
   ATP + a [myosin light-chain] L-serine <-> a [myosin light-chain] L-serine phosphate + ADP + H+  (cytosol)
   Genes: (E_fasciculatus_M_contig14_3281_1 and E_fasciculatus_M_contig119_1985_1 and E_fasciculatus_M_contig14_3203_1 and E_fasciculatus_M_contig66_16166_1 and E_fasciculatus_M_contig247_8205_1 and E_fasciculatus_M_contig15_3963_1 and E_fasciculatus_M_contig247_8206_1) or (E_fasciculatus_M_contig101_814_1) or (E_fasciculatus_M_contig7_16550_1) or (E_fasciculatus_M_contig63_15811_1) or (E_fasciculatus_M_contig125_2401_1) or (E_fasciculatus_M_contig72_16961_1 and E_fasciculatus_M_contig72_16960_1) or (E_fasciculatus_M_contig24_7979_1) or (E_fasciculatus_M_contig16_4535_1) or (E_fasciculatus_M_contig14_3203_1)

54. ATP:phosphorylase-b phosphotransferase
   a phosphorylase b + 2 ATP <-> a phosphorylase a + 2 ADP  (cytosol)
   Genes: (E_fasciculatus_M_contig126_2435_1) or (E_fasciculatus_M_contig25_8270_1) or (E_fasciculatus_M_contig2_6503_1)

55. ATP:[elongation factor 2] phosphotransferase
   ATP + elongation factor 2 <-> ADP + phosphorylated elongation-factor 2  (cytosol)
   Genes: (E_fasciculatus_M_contig182_5520_1 and E_fasciculatus_M_contig182_5519_1) or (E_fasciculatus_M_contig76_17271_1 and E_fasciculatus_M_contig92_18682_1 and E_fasciculatus_M_contig76_17279_1 and E_fasciculatus_M_contig76_17278_1 and E_fasciculatus_M_contig76_17280_1 and E_fasciculatus_M_contig76_17270_1) or (E_fasciculatus_M_contig152_4100_1) or (E_fasciculatus_M_contig182_5520_1) or (E_fasciculatus_M_contig49_13826_1) or (E_fasciculatus_M_contig49_13825_1) or (E_fasciculatus_M_contig49_13826_1 and E_fasciculatus_M_contig49_13825_1) or (E_fasciculatus_M_contig3_10050_1)

56. 2.7.11.13-RXN
   ATP + a protein containing an (L-serine/L-threonine)-L-proline motif -> ADP + a protein containing a phosphorylated (L-serine/L-threonine)-L-proline motif + H+  (cytosol)
   Genes: (E_fasciculatus_M_contig133_2925_1 and E_fasciculatus_M_contig28_9213_1 and E_fasciculatus_M_contig126_2426_1 and E_fasciculatus_M_contig241_8105_1) or (E_fasciculatus_M_contig39_12051_1) or (E_fasciculatus_M_contig105_993_1 and E_fasciculatus_M_contig357_11387_1 and E_fasciculatus_M_contig105_996_1) or (E_fasciculatus_M_contig152_4105_1 and E_fasciculatus_M_contig108_1198_1) or (E_fasciculatus_M_contig105_996_1) or (E_fasciculatus_M_contig133_2910_1) or (E_fasciculatus_M_contig44_13161_1) or (E_fasciculatus_M_contig105_993_1) or (E_fasciculatus_M_contig3_10100_1) or (E_fasciculatus_M_contig28_9213_1) or (E_fasciculatus_M_contig92_18688_1) or (E_fasciculatus_M_contig152_4105_1) or (E_fasciculatus_M_contig1_180_1) or (E_fasciculatus_M_contig126_2426_1) or (E_fasciculatus_M_contig108_1198_1) or (E_fasciculatus_M_contig28_9239_1) or (E_fasciculatus_M_contig133_2925_1) or (E_fasciculatus_M_contig152_4103_1) or (E_fasciculatus_M_contig80_17824_1) or (E_fasciculatus_M_contig26_8712_1) or (E_fasciculatus_M_contig71_16846_1) or (E_fasciculatus_M_contig117_1836_1) or (E_fasciculatus_M_contig20_6611_1) or (E_fasciculatus_M_contig771_17354_1 and E_fasciculatus_M_contig169_4897_1 and E_fasciculatus_M_contig10_534_1 and E_fasciculatus_M_contig423_12932_1) or (E_fasciculatus_M_contig357_11387_1) or (E_fasciculatus_M_contig21_6935_1) or (E_fasciculatus_M_contig80_17823_1) or (E_fasciculatus_M_contig241_8105_1 and E_fasciculatus_M_contig126_2426_1) or (E_fasciculatus_M_contig325_10794_1) or (E_fasciculatus_M_contig167_4789_1 and E_fasciculatus_M_contig323_10760_1) or (E_fasciculatus_M_contig10_534_1) or (E_fasciculatus_M_contig323_10760_1) or (E_fasciculatus_M_contig241_8105_1) or (E_fasciculatus_M_contig202_6705_1) or (E_fasciculatus_M_contig117_1836_1 and E_fasciculatus_M_contig325_10794_1) or (E_fasciculatus_M_contig19_5891_1 and E_fasciculatus_M_contig19_5890_1)

57. 2.7.11.25-RXN
   a [MAP kinase kinase]-(L-serine/L-threonine) + ATP -> ADP + a [MAP kinase kinase] (L-serine/L-threonine) phosphate + H+  (cytosol)
   Genes: (E_fasciculatus_M_contig12_2007_1) or (E_fasciculatus_M_contig70_16803_1) or (E_fasciculatus_M_contig35_11237_1) or (E_fasciculatus_M_contig13_2640_1) or (E_fasciculatus_M_contig244_8166_1) or (E_fasciculatus_M_contig117_1836_1) or (E_fasciculatus_M_contig80_17798_1) or (E_fasciculatus_M_contig21_6935_1) or (E_fasciculatus_M_contig110_1447_1) or (E_fasciculatus_M_contig325_10794_1) or (E_fasciculatus_M_contig117_1836_1 and E_fasciculatus_M_contig325_10794_1) or (E_fasciculatus_M_contig126_2416_1) or (E_fasciculatus_M_contig3_10059_1) or (E_fasciculatus_M_contig55_14713_1) or (E_fasciculatus_M_contig312_10562_1 and E_fasciculatus_M_contig44_13176_1 and E_fasciculatus_M_contig21_7006_1 and E_fasciculatus_M_contig271_9079_1 and E_fasciculatus_M_contig21_7001_1 and E_fasciculatus_M_contig11_1345_1 and E_fasciculatus_M_contig193_6068_1 and E_fasciculatus_M_contig39_12068_1 and E_fasciculatus_M_contig312_10564_1 and E_fasciculatus_M_contig80_17798_1 and E_fasciculatus_M_contig75_17169_1 and E_fasciculatus_M_contig312_10563_1 and E_fasciculatus_M_contig52_14422_1) or (E_fasciculatus_M_contig190_5980_1) or (E_fasciculatus_M_contig21_7001_1) or (E_fasciculatus_M_contig323_10760_1) or (E_fasciculatus_M_contig312_10564_1) or (E_fasciculatus_M_contig44_13176_1) or (E_fasciculatus_M_contig39_12068_1) or (E_fasciculatus_M_contig55_14693_1) or (E_fasciculatus_M_contig11_1345_1) or (E_fasciculatus_M_contig271_9079_1) or (E_fasciculatus_M_contig75_17169_1) or (E_fasciculatus_M_contig193_6068_1) or (E_fasciculatus_M_contig64_15955_1) or (E_fasciculatus_M_contig312_10563_1) or (E_fasciculatus_M_contig52_14422_1) or (E_fasciculatus_M_contig312_10562_1) or (E_fasciculatus_M_contig11_1382_1) or (E_fasciculatus_M_contig21_7006_1) or (E_fasciculatus_M_contig61_15599_1) or (E_fasciculatus_M_contig159_4384_1 and E_fasciculatus_M_contig1_229_1 and E_fasciculatus_M_contig244_8166_1 and E_fasciculatus_M_contig35_11237_1 and E_fasciculatus_M_contig71_16890_1) or (E_fasciculatus_M_contig110_1441_1) or (E_fasciculatus_M_contig19_5857_1) or (E_fasciculatus_M_contig1_229_1) or (E_fasciculatus_M_contig16_4511_1) or (E_fasciculatus_M_contig159_4384_1) or (E_fasciculatus_M_contig771_17354_1 and E_fasciculatus_M_contig169_4897_1 and E_fasciculatus_M_contig10_534_1 and E_fasciculatus_M_contig423_12932_1) or (E_fasciculatus_M_contig21_7006_1 and E_fasciculatus_M_contig75_17169_1) or (E_fasciculatus_M_contig44_13176_1 and E_fasciculatus_M_contig39_12068_1 and E_fasciculatus_M_contig11_1345_1) or (E_fasciculatus_M_contig312_10563_1 and E_fasciculatus_M_contig312_10562_1 and E_fasciculatus_M_contig312_10564_1) or (E_fasciculatus_M_contig396_12119_1 and E_fasciculatus_M_contig383_11896_1 and E_fasciculatus_M_contig361_11533_1 and E_fasciculatus_M_contig355_11355_1 and E_fasciculatus_M_contig289_9482_1) or (E_fasciculatus_M_contig312_10562_1 and E_fasciculatus_M_contig44_13176_1 and E_fasciculatus_M_contig271_9079_1 and E_fasciculatus_M_contig21_7001_1 and E_fasciculatus_M_contig11_1345_1 and E_fasciculatus_M_contig193_6068_1 and E_fasciculatus_M_contig39_12068_1 and E_fasciculatus_M_contig312_10564_1 and E_fasciculatus_M_contig21_7006_1 and E_fasciculatus_M_contig75_17169_1 and E_fasciculatus_M_contig312_10563_1 and E_fasciculatus_M_contig52_14422_1) or (E_fasciculatus_M_contig167_4789_1 and E_fasciculatus_M_contig323_10760_1) or (E_fasciculatus_M_contig21_7006_1 and E_fasciculatus_M_contig75_17169_1 and E_fasciculatus_M_contig21_7001_1) or (E_fasciculatus_M_contig296_9724_1 and E_fasciculatus_M_contig61_15599_1) or (E_fasciculatus_M_contig10_534_1)

58. 2.7.11.30-RXN
   ATP + a [receptor protein] Ser/Thr -> ADP + a [receptor protein] (L-serine/L-threonine) phosphate + H+  (cytosol)
   Genes: (E_fasciculatus_M_contig18_5440_1) or (E_fasciculatus_M_contig117_1836_1) or (E_fasciculatus_M_contig323_10760_1) or (E_fasciculatus_M_contig21_6935_1) or (E_fasciculatus_M_contig3_10059_1) or (E_fasciculatus_M_contig325_10794_1) or (E_fasciculatus_M_contig771_17354_1 and E_fasciculatus_M_contig169_4897_1 and E_fasciculatus_M_contig10_534_1 and E_fasciculatus_M_contig423_12932_1) or (E_fasciculatus_M_contig396_12119_1 and E_fasciculatus_M_contig383_11896_1 and E_fasciculatus_M_contig361_11533_1 and E_fasciculatus_M_contig355_11355_1 and E_fasciculatus_M_contig289_9482_1) or (E_fasciculatus_M_contig84_18035_1) or (E_fasciculatus_M_contig24_7969_1) or (E_fasciculatus_M_contig142_3491_1 and E_fasciculatus_M_contig142_3490_1) or (E_fasciculatus_M_contig167_4789_1 and E_fasciculatus_M_contig323_10760_1) or (E_fasciculatus_M_contig10_534_1) or (E_fasciculatus_M_contig117_1836_1 and E_fasciculatus_M_contig325_10794_1)

59. ATP:[3-methyl-2-oxobutanoate dehydrogenase (acetyl-transferring)] phosphotransferase
   ATP + a branched-chain 2-keto acid dehydrogenase <-> ADP + a phosphorylated branched-chain 2-keto acid dehydrogenase  (cytosol)
   Genes: E_fasciculatus_M_contig123_2317_1

60. myosin heavy chain kinase
   a myosin heavy chain + ATP <-> a myosin-heavy chain-phosphate + ADP  (cytosol)
   Genes: (E_fasciculatus_M_contig78_17370_1) or (E_fasciculatus_M_contig31_10474_1) or (E_fasciculatus_M_contig36_11412_1 and E_fasciculatus_M_contig30_10223_1 and E_fasciculatus_M_contig36_11424_1 and E_fasciculatus_M_contig8_17730_1) or (E_fasciculatus_M_contig8_17730_1) or (E_fasciculatus_M_contig32_10647_1) or (E_fasciculatus_M_contig182_5520_1)

61. 2.7.11.8-RXN
   Fas-activated serine/threonine protein + ATP <-> Fas-activated serine/threonine phosphoprotein + ADP  (cytosol)
   Genes: (E_fasciculatus_M_contig21_6935_1) or (E_fasciculatus_M_contig771_17354_1 and E_fasciculatus_M_contig169_4897_1 and E_fasciculatus_M_contig10_534_1 and E_fasciculatus_M_contig423_12932_1) or (E_fasciculatus_M_contig117_1836_1) or (E_fasciculatus_M_contig325_10794_1) or (E_fasciculatus_M_contig323_10760_1) or (E_fasciculatus_M_contig167_4789_1 and E_fasciculatus_M_contig323_10760_1) or (E_fasciculatus_M_contig10_534_1) or (E_fasciculatus_M_contig117_1836_1 and E_fasciculatus_M_contig325_10794_1)

62. 2.7.11.9-RXN
   Goodpasture antigen-binding protein + ATP <-> Goodpasture antigen-binding phosphoprotein + ADP  (cytosol)
   Genes: (E_fasciculatus_M_contig117_1836_1) or (E_fasciculatus_M_contig323_10760_1) or (E_fasciculatus_M_contig21_6935_1) or (E_fasciculatus_M_contig325_10794_1) or (E_fasciculatus_M_contig771_17354_1 and E_fasciculatus_M_contig169_4897_1 and E_fasciculatus_M_contig10_534_1 and E_fasciculatus_M_contig423_12932_1) or (E_fasciculatus_M_contig167_4789_1 and E_fasciculatus_M_contig323_10760_1) or (E_fasciculatus_M_contig10_534_1) or (E_fasciculatus_M_contig117_1836_1 and E_fasciculatus_M_contig325_10794_1)

63. 2.7.11.13-RXN
   ATP + a [protein]-L-serine -> ADP + a [protein]-O-phospho-L-serine + H+  (cytosol)
   Genes: (E_fasciculatus_M_contig4_12273_1) or (E_fasciculatus_M_contig80_17767_1 and E_fasciculatus_M_contig250_8441_1) or (E_fasciculatus_M_contig111_1531_1) or (E_fasciculatus_M_contig171_5094_1 and E_fasciculatus_M_contig5_14024_1) or (E_fasciculatus_M_contig15_3923_1) or (E_fasciculatus_M_contig11_1369_1) or (E_fasciculatus_M_contig209_6909_1) or (E_fasciculatus_M_contig35_11267_1) or (E_fasciculatus_M_contig18_5440_1) or (E_fasciculatus_M_contig117_1836_1) or (E_fasciculatus_M_contig103_900_1) or (E_fasciculatus_M_contig37_11671_1) or (E_fasciculatus_M_contig250_8441_1) or (E_fasciculatus_M_contig307_10335_1) or (E_fasciculatus_M_contig110_1443_1) or (E_fasciculatus_M_contig117_1808_1) or (E_fasciculatus_M_contig163_4668_1) or (E_fasciculatus_M_contig78_17385_1) or (E_fasciculatus_M_contig10_660_1 and E_fasciculatus_M_contig10_699_1 and E_fasciculatus_M_contig10_698_1) or (E_fasciculatus_M_contig40_12513_1) or (E_fasciculatus_M_contig80_17767_1) or (E_fasciculatus_M_contig2_6413_1) or (E_fasciculatus_M_contig114_1705_1 and E_fasciculatus_M_contig71_16887_1 and E_fasciculatus_M_contig71_16888_1)

64. 2.7.11.13-RXN
   ATP + a [mitogen-activated protein kinase]-L-threonine <-> ADP + H+ + a [mitogen-activated protein kinase] L-threonine phosphate  (cytosol)
   Genes: (E_fasciculatus_M_contig133_2936_1) or (E_fasciculatus_M_contig26_8712_1) or (E_fasciculatus_M_contig186_5630_1) or (E_fasciculatus_M_contig3_10100_1) or (E_fasciculatus_M_contig133_2910_1) or (E_fasciculatus_M_contig28_9239_1) or (E_fasciculatus_M_contig1_180_1) or (E_fasciculatus_M_contig217_7243_1) or (E_fasciculatus_M_contig3_10059_1) or (E_fasciculatus_M_contig105_1033_1) or (E_fasciculatus_M_contig44_13161_1)

65. GTP:AMP phosphotransferase
   a nucleoside triphosphate + AMP <-> a nucleoside diphosphate + ADP  (cytosol)
   Genes: (E_fasciculatus_M_contig3_9967_1) or (E_fasciculatus_M_contig171_5095_1)

66. 2.7.7.8-RXN
   a single-stranded RNA + phosphate <-> a single-stranded RNA + a nucleoside diphosphate  (cytosol)
   Genes: (E_fasciculatus_M_contig42_12814_1) or (E_fasciculatus_M_contig123_2312_1)

67. ATP pyrophosphohydrolase
   a nucleoside diphosphate + H2O -> a nucleoside 5'-monophosphate + phosphate + H+  (cytosol)
   Genes: (E_fasciculatus_M_contig20_6650_1) or (E_fasciculatus_M_contig24_8024_1) or (E_fasciculatus_M_contig5_13939_1) or (E_fasciculatus_M_contig42_12841_1)

68. NDP-glucose:D-fructose 2-alpha-D-glucosyltransferase
   a nucleoside diphosphate-glucose + D-fructofuranose <-> a nucleoside diphosphate + sucrose + H+  (cytosol)
   Genes: (E_fasciculatus_M_contig89_18328_1) or (E_fasciculatus_M_contig90_18604_1)

69. UTP:xylose-1-phosphate uridylyltransferase
   H+ + α-D-xylose 1-phosphate + UTP <-> UDP-α-D-xylose + diphosphate  (cytosol)
   Genes: E_fasciculatus_M_contig74_17091_1

70. UTP-monosaccharide-1-phosphate uridylyltransferase
   UTP + a sugar 1-phosphate + H+ <-> diphosphate + a UDP-sugar  (cytosol)
   Genes: (E_fasciculatus_M_contig74_17091_1 and E_fasciculatus_M_contig38_11745_1) or (E_fasciculatus_M_contig3_9942_1) or (E_fasciculatus_M_contig9_18481_1) or (E_fasciculatus_M_contig38_11745_1) or (E_fasciculatus_M_contig74_17091_1) or (E_fasciculatus_M_contig137_3112_1) or (E_fasciculatus_M_contig22_7381_1)

71. UDP-sugar diphosphatase
   a UDP-sugar + H2O -> UMP + an α-D-aldose 1-phosphate + 2 H+  (cytosol)
   Genes: E_fasciculatus_M_contig57_14956_1

72. UDP-N-acetylglucosamine-lysosomal-enzyme N-acetylglucosaminephosphotransferase
   UDP-N-acetyl-α-D-glucosamine + an α-D-Man-(1→2)-α-D-Man-(1→2)-α-D-Man-(1→3)-[α-D-Man-(1→2)-α-D-Man-(1→3)-[α-D-Man-(1→6)]-α-D-Man-(1→6)]-β-D-Man-(1→4)-β-D-GlcNAc-(1→4)-α-D-GlcNAc-L-asparaginyl-[lysosomal protein] -> an α-D-GlcNAc-(phospho)-6-α-D-Man-(1→2)-α-D-Man-(1→2)-α-D-Man-(1→3)-[α-D-Man-(1→2)-α-D-Man-(1→3)-[α-D-Man-(1→6)]-α-D-Man-(1→6)]-β-D-Man-(1→4)-β-D-GlcNAc-(1→4)-α-D-GlcNAc-L-asparaginyl-[lysosomal protein] + UMP + H+  (cytosol)
   Genes: E_fasciculatus_M_contig79_17491_1

73. 2-acetamido-2-deoxy-alpha-D-glucose 1-phosphodiester acetamidodeoxyglucohydrolase
   an α-D-GlcNAc-(phospho)-6-α-D-Man-(1→2)-α-D-Man-(1→2)-α-D-Man-(1→3)-[α-D-Man-(1→2)-α-D-Man-(1→3)-[α-D-Man-(1→6)]-α-D-Man-(1→6)]-β-D-Man-(1→4)-β-D-GlcNAc-(1→4)-α-D-GlcNAc-L-asparaginyl-[lysosomal protein] + H2O -> a 3-phospho-α-D-Man-(1→2)-α-D-Man-(1→2)-α-D-Man-(1→3)-[α-D-Man-(1→2)-α-D-Man-(1→3)-[α-D-Man-(1→6)]-α-D-Man-(1→6)]-β-D-Man-(1→4)-β-D-GlcNAc-(1→4)-α-D-GlcNAc-L-asparaginyl-[lysosomal protein] + N-acetyl-β-D-glucosamine + H+  (cytosol)
   Genes: E_fasciculatus_M_contig64_15950_1

74. 1-Carboxyvinyl carboxyphosphonate phosphorylmutase (decarboxylating)
   1-carboxyvinyl carboxyphosphonate + H+ <-> CO2 + 3-(hydroxyphosphinoyl)pyruvate  (cytosol)
   Genes: E_fasciculatus_M_contig265_8858_1

75. ATP:alpha-glucan, water phosphotransferase
   an α-D-glucan + H2O + ATP -> [6-O-phospho-α-glucan] + AMP + phosphate + 2 H+  (cytosol)
   Genes: (E_fasciculatus_M_contig64_15940_1) or (E_fasciculatus_M_contig11_1273_1) or (E_fasciculatus_M_contig86_18165_1) or (E_fasciculatus_M_contig55_14694_1 and E_fasciculatus_M_contig55_14691_1)

76. acylglycerol lipase
   a 1-acyl-sn-glycerol + H2O -> glycerol + a fatty acid + H+  (cytosol)
   Genes: (E_fasciculatus_M_contig21_7050_1) or (E_fasciculatus_M_contig265_8850_1) or (E_fasciculatus_M_contig448_13268_1) or (E_fasciculatus_M_contig3_9903_1) or (E_fasciculatus_M_contig12_2064_1) or (E_fasciculatus_M_contig9_18421_1) or (E_fasciculatus_M_contig31_10492_1) or (E_fasciculatus_M_contig15_3804_1 and E_fasciculatus_M_contig54_14588_1) or (E_fasciculatus_M_contig120_2197_1 and E_fasciculatus_M_contig194_6094_1)

77. 1-alkyl-2-acetyl-sn-glycero-3-phosphocholine acetohydrolase
   H2O + a 2-acetyl-1-alkyl-sn-glycero-3-phosphocholine -> acetate + a 1-alkyl-2-lyso-sn-glycero-3-phosphocholine + H+  (cytosol)
   Genes: (E_fasciculatus_M_contig3_9972_1) or (E_fasciculatus_M_contig329_10840_1 and E_fasciculatus_M_contig329_10841_1) or (E_fasciculatus_M_contig329_10840_1) or (E_fasciculatus_M_contig329_10841_1) or (E_fasciculatus_M_contig437_13105_1) or (E_fasciculatus_M_contig13_2605_1)

78. 4-Methylumbelliferyl-acetate acylhydrolase
   4-methylumbelliferyl acetate + H2O -> H+ + acetate + 4-methylumbelliferone  (cytosol)
   Genes: (E_fasciculatus_M_contig171_5078_1) or (E_fasciculatus_M_contig1_93_1)

79. Exoribonuclease II
   RNase II degradation substrate mRNA + H2O -> a nucleoside 5'-monophosphate  (cytosol)
   Genes: E_fasciculatus_M_contig66_16114_1

80. 2',3'-exoribonuclease
   a mRNA with poly(A) tail + H2O -> an mRNA + AMP  (cytosol)
   Genes: (E_fasciculatus_M_contig26_8717_1) or (E_fasciculatus_M_contig8_17533_1) or (E_fasciculatus_M_contig92_18698_1) or (E_fasciculatus_M_contig56_14808_1) or (E_fasciculatus_M_contig173_5153_1) or (E_fasciculatus_M_contig61_15621_1) or (E_fasciculatus_M_contig128_2507_1) or (E_fasciculatus_M_contig56_14817_1 and E_fasciculatus_M_contig56_14816_1) or (E_fasciculatus_M_contig4_12278_1) or (E_fasciculatus_M_contig100_744_1) or (E_fasciculatus_M_contig140_3420_1) or (E_fasciculatus_M_contig98_19054_1) or (E_fasciculatus_M_contig22_7338_1) or (E_fasciculatus_M_contig49_13838_1) or (E_fasciculatus_M_contig140_3420_1 and E_fasciculatus_M_contig140_3419_1) or (E_fasciculatus_M_contig56_14816_1) or (E_fasciculatus_M_contig11_1311_1 and E_fasciculatus_M_contig245_8182_1) or (E_fasciculatus_M_contig49_13838_1 and E_fasciculatus_M_contig49_13837_1) or (E_fasciculatus_M_contig140_3419_1) or (E_fasciculatus_M_contig102_867_1) or (E_fasciculatus_M_contig39_12055_1) or (E_fasciculatus_M_contig123_2277_1) or (E_fasciculatus_M_contig105_1022_1 and E_fasciculatus_M_contig105_1021_1) or (E_fasciculatus_M_contig126_2428_1)

81. palmitoyl-(protein) hydrolase
   a palmitoylated protein + H2O -> palmitate + a protein  (cytosol)
   Genes: (E_fasciculatus_M_contig74_17101_1) or (E_fasciculatus_M_contig351_11325_1) or (E_fasciculatus_M_contig31_10492_1)

82. 3.4.21.92-RXN
   a protein + H2O -> 2 a peptide + 2 H+  (cytosol)
   Genes: (E_fasciculatus_M_contig93_18773_1) or (E_fasciculatus_M_contig67_16220_1) or (E_fasciculatus_M_contig281_9359_1) or (E_fasciculatus_M_contig36_11493_1 and E_fasciculatus_M_contig36_11492_1) or (E_fasciculatus_M_contig36_11493_1) or (E_fasciculatus_M_contig27_8970_1) or (E_fasciculatus_M_contig35_11240_1) or (E_fasciculatus_M_contig3_10056_1 and E_fasciculatus_M_contig3_10055_1) or (E_fasciculatus_M_contig382_11851_1) or (E_fasciculatus_M_contig36_11491_1) or (E_fasciculatus_M_contig93_18772_1)